One subsystem of EMBL GEMs Dictyoglomus thermophilum H 6 12 H 6 12 ATCC 35947, a genome-scale metabolic model of Dictyoglomus thermophilum H 6 12 H 6 12 ATCC 35947: 6 reactions and 7 genes.
The model file names no subsystems; reactions are grouped by the subsystem or pathway that their identifiers have in BiGG, VMH, KEGG or MetaCyc, so a group may be only a fragment of its pathway.

1. ATP-Citrate lyase, EC 4.1.3.6
   ATP + Citrate + Coenzyme A -> Acetyl-CoA + ADP + Oxaloacetate + Phosphate  (cytosol)

2. Malate dehydrogenase, EC 1.1.1.37
   L-Malate + Nicotinamide adenine dinucleotide <-> H+ + Nicotinamide adenine dinucleotide - reduced + Oxaloacetate  (cytosol)
   Genes: WP_012546891.1 or WP_012547914.1

3. Aconitase, EC 4.2.1.3
   Citrate <-> Isocitrate  (cytosol)
   Genes: WP_012548173.1 and WP_012548539.1

4. Isocitrate dehydrogenase (NADP), EC 1.1.1.42
   Isocitrate + Nicotinamide adenine dinucleotide phosphate <-> 2-Oxoglutarate + CO2 + Nicotinamide adenine dinucleotide phosphate - reduced  (cytosol)
   Genes: WP_012547826.1

5. Fumarase, EC 4.2.1.2
   Fumarate + H2O <-> L-Malate  (cytosol)
   Genes: WP_012547573.1 and WP_012547821.1

6. Succinyl-CoA synthetase (ADP-forming), EC 6.2.1.5
   ATP + Coenzyme A + Succinate <-> ADP + Phosphate + Succinyl-CoA  (cytosol)

Genes: WP_012548173.1, WP_012548539.1, WP_012547573.1, WP_012547821.1, WP_012547826.1, WP_012546891.1, WP_012547914.1

Subsystem: Citric Acid Cycle